23S rRNA modification in Bosea vaviloviae Vaf18

Genome GCF_001741865.1 (Alphaproteobacteria); 5 of 12 orthologous groups present.

- RlmE, 23S rRNA U2552 (ribose-2'-O)-methylase RlmE/FtsJ (COG0293; EC 2.1.1.166): BHK69_RS21855 (WP_069691935.1, 244 aa)
  uridine(2552) in 23S rRNA + S-adenosyl-L-methionine = 2'-O-methyluridine(2552) in 23S rRNA + S-adenosyl-L-homocysteine + H(+)
- RlmH, 23S rRNA pseudoU1915 N3-methylase RlmH (COG1576; EC 2.1.1.177): BHK69_RS29315 (WP_069693193.1, 159 aa)
  pseudouridine(1915) in 23S rRNA + S-adenosyl-L-methionine = N(3)-methylpseudouridine(1915) in 23S rRNA + S-adenosyl-L-homocysteine + H(+)
- RlmJ, 23S rRNA A2030 N6-methylase RlmJ (COG2961; EC 2.1.1.266): BHK69_RS26675 (WP_069692749.1, 283 aa)
  adenosine(2030) in 23S rRNA + S-adenosyl-L-methionine = N(6)-methyladenosine(2030) in 23S rRNA + S-adenosyl-L-homocysteine + H(+)
- RlmN, 23S rRNA A2503 and tRNA A37 adenine C2-methylase RlmN (COG0820; EC 2.1.1.192): BHK69_RS04380 (WP_069689036.1, 410 aa)
  (1) adenosine(2503) in 23S rRNA + 2 reduced [2Fe-2S]-[ferredoxin] + 2 S-adenosyl-L-methionine = 2-methyladenosine(2503) in 23S rRNA + 5'-deoxyadenosine + L-methionine + 2 oxidized [2Fe-2S]-[ferredoxin] + S-adenosyl-L-homocysteine. (2) adenosine(37) in tRNA + 2 reduced [2Fe-2S]-[ferredoxin] + 2 S-adenosyl-L-methionine = 2-methyladenosine(37) in tRNA + 5'-deoxyadenosine + L-methionine + 2 oxidized [2Fe-2S]-[ferredoxin] + S-adenosyl-L-homocysteine
- RluA, 23S rRNA- or tRNA-specific pseudouridine synthase RluA (COG0564; EC 5.4.99.28;EC 5.4.99.29): BHK69_RS02060 (WP_069688662.1, 347 aa), BHK69_RS04430 (WP_069689045.1, 255 aa), BHK69_RS22985 (WP_069692127.1, 441 aa)
  uridine(32) in tRNA = pseudouridine(32) in tRNA; uridine(746) in 23S rRNA = pseudouridine(746) in 23S rRNA
Not found in this genome: RlmF (COG3129), RlmK (COG1092), RlmL (COG0116), RlmM (COG2933), RlhA (COG0826), MrnC (COG1939), YhaM (COG3481)
